2692629.3 (emmamglass/ProbioticsAndWomensHealth): Fatty acid elongation
Organism: Copranaerobaculum intestinale
9 reactions and 3 genes.
The model file names no subsystems; reactions are grouped by the subsystem or pathway that their identifiers have in BiGG, VMH, KEGG or MetaCyc, so a group may be only a fragment of its pathway.
Gene identifiers with a prefix, such as ciu:G4D55_11865, appear to be sequence matches in KEGG and can belong to other species.

- Butyryl-CoA + Acetyl-CoA <-> 3-Oxohexanoyl-CoA + CoA in the cytosol. Acetyl-Coa C-Acyltransferase, Putative / 3-Ketoacyl-Coa Thiolase, Putative (EC 2.3.1.16, 2.3.1.9), encoded by ciu:G4D55_11865.
- Palmitoyl-CoA + H2O -> Palmitate + CoA + H+ in the cytosol. Palmitoyl-Coa Deacylase (EC 3.1.2.2, 3.1.2.22), encoded by cyb:CYB_0112.
- (S)-Hydroxyoctanoyl-CoA <-> (2E)-Octenoyl-CoA + H2O in the cytosol. Enoyl-Coa Hydratase (C8:0) (EC 4.2.1.17, 4.2.1.74), encoded by dex:HWD60_13890.
- (S)-Hydroxyhexanoyl-CoA <-> (2E)-Hexenoyl-CoA + H2O in the cytosol. Enoyl-Coa Hydratase (C6:0) (EC 4.2.1.-, 4.2.1.17, 4.2.1.74), encoded by dex:HWD60_13890.
- (S)-3-Hydroxytetradecanoyl-CoA <-> (2E)-Tetradecenoyl-CoA + H2O in the cytosol. Enoyl-Coa Hydratase (C14:0) (EC 4.2.1.17, 4.2.1.74), encoded by dex:HWD60_13890.
- (S)-3-Hydroxydodecanoyl-CoA <-> (2E)-Dodecenoyl-CoA + H2O in the cytosol. Enoyl-Coa Hydratase (C12:0) (EC 4.2.1.17, 4.2.1.74), encoded by dex:HWD60_13890.
- (S)-Hydroxydecanoyl-CoA <-> (2E)-Decenoyl-CoA + H2O in the cytosol. Enoyl-Coa Hydratase (C10:0) (EC 4.2.1.17, 4.2.1.74), encoded by dex:HWD60_13890.
- (S)-3-Hydroxyacyl-CoA <-> trans-2-Enoyl-CoA + H2O in the cytosol. (3S)-3-Hydroxyacyl-CoA hydro-lyase (EC 4.2.1.-, 4.2.1.134, 4.2.1.17), encoded by dex:HWD60_13890.
- (S)-3-Hydroxyhexadecanoyl-CoA <-> (2E)-Hexadecenoyl-CoA + H2O in the cytosol. Enoyl-Coa Hydratase (C16:0) (EC 4.2.1.17, 4.2.1.74), encoded by dex:HWD60_13890.